One subsystem of Haecon_GEMv0.0 (haecon-GEM), a genome-scale metabolic model of Haemonchus contortus: 12 reactions and 2 genes.

1. MAR02281, EC 1.14.19.1
   H+ + myristoyl-CoA + NADPH + O2 => (9E)-tetradecenoyl-CoA + 2 H2O + NADP+  (cytosol)
   Genes: V3C99_007524

2. MAR02282, EC 1.14.19.1
   H+ + myristoyl-CoA + NADPH + O2 => (7Z)-tetradecenoyl-CoA + 2 H2O + NADP+  (cytosol)
   Genes: V3C99_007524

3. MAR02284, EC 1.14.19.1
   H+ + myristoyl-CoA + NADPH + O2 => 5-tetradecenoyl-CoA + 2 H2O + NADP+  (cytosol)
   Genes: V3C99_007524

4. MAR02286, EC 1.14.19.1
   H+ + NADPH + O2 + palmitoyl-CoA => 2 H2O + NADP+ + palmitoleoyl-CoA  (cytosol)
   Genes: V3C99_007524

5. MAR02287, EC 1.14.19.1
   H+ + NADPH + O2 + palmitoyl-CoA => 7-hexadecenoyl-CoA + 2 H2O + NADP+  (cytosol)
   Genes: V3C99_007524

6. MAR02292, EC 1.14.19.1
   H+ + NADPH + O2 + stearoyl-CoA => (13Z)-octadecenoyl-CoA + 2 H2O + NADP+  (cytosol)
   Genes: V3C99_007524

7. MAR02293, EC 1.14.19.1
   H+ + NADPH + O2 + stearoyl-CoA => cis-vaccenoyl-CoA + 2 H2O + NADP+  (cytosol)
   Genes: V3C99_007524

8. MAR02294, EC 1.14.19.1
   H+ + NADPH + O2 + stearoyl-CoA => 2 H2O + NADP+ + oleoyl-CoA  (cytosol)
   Genes: V3C99_007524

9. MAR02359, EC 1.14.19.-
   H+ + NADPH + O2 + oleoyl-CoA => (6Z,9Z)-octadecadienoyl-CoA + 2 H2O + NADP+  (cytosol)
   Genes: V3C99_010365

10. MAR02295, EC 1.14.19.1
   H+ + NADPH + O2 + stearoyl-CoA => (9E)-octadecenoyl-CoA + 2 H2O + NADP+  (cytosol)
   Genes: V3C99_007524

11. MAR02296, EC 1.14.19.1
   H+ + NADPH + O2 + stearoyl-CoA => (7Z)-octadecenoyl-CoA + 2 H2O + NADP+  (cytosol)
   Genes: V3C99_007524

12. MAR02365, EC 1.14.19.-
   (8Z,11Z)-eicosadienoyl-CoA + H+ + NADPH + O2 => (5Z,8Z,11Z)-eicosatrienoyl-CoA + 2 H2O + NADP+  (cytosol)
   Genes: V3C99_010365

Subsystem: Fatty acid desaturation (even-chain)